Organism: Priestia megaterium NBRC 15308 = ATCC 14581. Proteins placed by automatic annotation (unreviewed entries).

Sub-pathway: iminoaspartate from L-aspartate (oxidase route)
Step 1 of 1: L-aspartate oxidase (EC 1.4.3.16). Genes: nadB (BG04_1644, A0A0B6AWU5)
  L-aspartate + O2 = iminosuccinate + H2O2 [RHEA:25876]

Sub-pathway: nicotinate D-ribonucleotide from nicotinate
Step 1 of 1: nicotinate phosphoribosyltransferase (EC 6.3.4.21). Genes: BG04_4515 (A0A0B6AKY6), BG04_3537 (A0A0B6ALT8)
  5-phospho-alpha-D-ribose 1-diphosphate + nicotinate + ATP + H2O = nicotinate beta-D-ribonucleotide + ADP + phosphate + diphosphate [RHEA:36163]

Sub-pathway: quinolinate from L-kynurenine
Step 2 of 3: kynureninase (EC 3.7.1.3). Genes: kynU (BG04_455, A0A0B6AMK6)
  3-hydroxy-L-kynurenine + H2O = 3-hydroxyanthranilate + L-alanine + H(+) [RHEA:25143]
  L-kynurenine + H2O = anthranilate + L-alanine + H(+) [RHEA:16813]
Step 3 of 3: 3-hydroxyanthranilate 3,4-dioxygenase (EC 1.13.11.6). Genes: nbaC (BG04_467, A0A0B6ARI7)
  3-hydroxyanthranilate + O2 = (2Z,4Z)-2-amino-3-carboxymuconate 6-semialdehyde [RHEA:17953]

Sub-pathway: quinolinate from iminoaspartate
Step 1 of 1: quinolinate synthase (EC 2.5.1.72). Genes: nadA (BG04_1642, A0A0B6AMZ3)
  iminosuccinate + dihydroxyacetone phosphate = quinolinate + phosphate + 2 H2O + H(+) [RHEA:25888]

Sub-pathway: nicotinate D-ribonucleotide from quinolinate
Step 1 of 1: nicotinate-nucleotide diphosphorylase (carboxylating) (EC 2.4.2.19). Genes: nadC (BG04_1643, A0A0B6AU16)
  nicotinate beta-D-ribonucleotide + CO2 + diphosphate = quinolinate + 5-phospho-alpha-D-ribose 1-diphosphate + 2 H(+) [RHEA:12733]

Sub-pathway: deamido-NAD(+) from nicotinate D-ribonucleotide
Step 1 of 1: nicotinate-nucleotide adenylyltransferase (EC 2.7.7.18). Genes: nadD (BG04_4516, A0A0B6AJD2), nadD (BG04_1574, A0A0B6AVK8)
  nicotinate beta-D-ribonucleotide + ATP + H(+) = deamido-NAD(+) + diphosphate [RHEA:22860]

Sub-pathway: NAD(+) from deamido-NAD(+) (ammonia route)
Step 1 of 1: NAD(+) synthase (EC 6.3.1.5). Genes: nadE (BG04_4517, A0A0B6AMQ2), nadE (BG04_3538, A0A0B6ANL5)
  deamido-NAD(+) + NH4(+) + ATP = AMP + diphosphate + NAD(+) + H(+) [RHEA:21188]

Pathway: NAD(+) biosynthesis (cofactor biosynthesis) in Priestia megaterium NBRC 15308 = ATCC 14581.
